Pathway: Valine, leucine and isoleucine biosynthesis - Nibricoccus aquaticus HZ-65
KEGG pathway vbh00290
Organism: Nibricoccus aquaticus HZ-65 (Prokaryotes > Bacteria > Verrucomicrobiota > Nibricoccus)
Genes are placed on KEGG's reference pathway by orthology. The organism may not use every step.
Class: Metabolism > Amino acid metabolism

Valine/isoleucine biosynthesis, pyruvate => valine / 2-oxobutanoate => isoleucine (module M00019, complete in this genome):
1) Pyruvate => (S)-2-Acetolactate. (S)-2-Acetolactate + CO2 <=> 2 Pyruvate (R00226, EC 2.2.1.6). Catalysed by acetolactate synthase I/II/III large subunit: ilvB (CMV30_14325); acetolactate synthase I/III small subunit: CMV30_00545, CMV30_09765.
2) (S)-2-Acetolactate <=> 3-Hydroxy-3-methyl-2-oxobutanoic acid (R05071, EC 1.1.1.86). Catalysed by ketol-acid reductoisomerase: CMV30_00540.
3) 3-Hydroxy-3-methyl-2-oxobutanoic acid <=> (R)-2,3-Dihydroxy-3-methylbutanoate. (R)-2,3-Dihydroxy-3-methylbutanoate + NADP+ <=> 3-Hydroxy-3-methyl-2-oxobutanoic acid + NADPH + H+ (R04440, EC 1.1.1.86). Catalysed by ketol-acid reductoisomerase: CMV30_00540.
- Alternative to steps 2-3: (S)-2-Acetolactate => (R)-2,3-Dihydroxy-3-methylbutanoate. (R)-2,3-Dihydroxy-3-methylbutanoate + NADP+ <=> (S)-2-Acetolactate + NADPH + H+ (R04439, EC 1.1.1.86). Catalysed by ketol-acid reductoisomerase: CMV30_00540.
4) (R)-2,3-Dihydroxy-3-methylbutanoate => 3-Methyl-2-oxobutanoic acid. (R)-2,3-Dihydroxy-3-methylbutanoate <=> 3-Methyl-2-oxobutanoic acid + H2O (R04441, EC 4.2.1.9). Catalysed by dihydroxy-acid dehydratase: ilvD (CMV30_01830).
5) 3-Methyl-2-oxobutanoic acid => L-Valine. L-Valine + 2-Oxoglutarate <=> 3-Methyl-2-oxobutanoic acid + L-Glutamate (R01214, EC 2.6.1.42). Catalysed by branched-chain amino acid aminotransferase: ilvE (CMV30_16000).
6) New starting compound: 2-Oxobutanoate => (S)-2-Aceto-2-hydroxybutanoate. Pyruvate + 2-Oxobutanoate <=> (S)-2-Aceto-2-hydroxybutanoate + CO2 (R08648, EC 2.2.1.6). Catalysed by acetolactate synthase I/II/III large subunit: ilvB; acetolactate synthase I/III small subunit: CMV30_00545, CMV30_09765.
7) (S)-2-Aceto-2-hydroxybutanoate <=> (R)-3-Hydroxy-3-methyl-2-oxopentanoate (R05069, EC 1.1.1.86). Catalysed by ketol-acid reductoisomerase: CMV30_00540.
8) (R)-3-Hydroxy-3-methyl-2-oxopentanoate <=> (R)-2,3-Dihydroxy-3-methylpentanoate. (R)-2,3-Dihydroxy-3-methylpentanoate + NADP+ <=> (R)-3-Hydroxy-3-methyl-2-oxopentanoate + NADPH + H+ (R05068, EC 1.1.1.86). Catalysed by ketol-acid reductoisomerase: CMV30_00540.
9) (R)-2,3-Dihydroxy-3-methylpentanoate => (S)-3-Methyl-2-oxopentanoic acid. (R)-2,3-Dihydroxy-3-methylpentanoate <=> (S)-3-Methyl-2-oxopentanoic acid + H2O (R05070, EC 4.2.1.9). Catalysed by dihydroxy-acid dehydratase: ilvD.
10) (S)-3-Methyl-2-oxopentanoic acid => L-Isoleucine. L-Isoleucine + 2-Oxoglutarate <=> (S)-3-Methyl-2-oxopentanoic acid + L-Glutamate (R02199, EC 2.6.1.42). Catalysed by branched-chain amino acid aminotransferase: ilvE.

Leucine biosynthesis, 2-oxoisovalerate => 2-oxoisocaproate (module M00432, complete in this genome):
1) 3-Methyl-2-oxobutanoic acid + Acetyl-CoA => alpha-Isopropylmalate. alpha-Isopropylmalate + CoA <=> Acetyl-CoA + 3-Methyl-2-oxobutanoic acid + H2O (R01213, EC 2.3.3.13). Catalysed by 2-isopropylmalate synthase: CMV30_17520, leuA (CMV30_14935).
2) alpha-Isopropylmalate <=> (2R,3S)-3-Isopropylmalate. alpha-Isopropylmalate <=> 2-Isopropylmaleate + H2O (R03968, EC 4.2.1.33). Catalysed by 3-isopropylmalate/(R)-2-methylmalate dehydratase large subunit: leuC (CMV30_02170); 3-isopropylmalate/(R)-2-methylmalate dehydratase small subunit: leuD (CMV30_02165). Then: (2R,3S)-3-Isopropylmalate <=> 2-Isopropylmaleate + H2O (R04001, EC 4.2.1.33). Catalysed by 3-isopropylmalate/(R)-2-methylmalate dehydratase large subunit: leuC; 3-isopropylmalate/(R)-2-methylmalate dehydratase small subunit: leuD.
3) (2R,3S)-3-Isopropylmalate => 4-Methyl-2-oxopentanoate. (2R,3S)-3-Isopropylmalate + NAD+ <=> (2S)-2-Isopropyl-3-oxosuccinate + NADH + H+ (R04426, EC 1.1.1.85). Catalysed by 3-isopropylmalate dehydrogenase: leuB (CMV30_01465). Then: 4-Methyl-2-oxopentanoate + CO2 <=> (2S)-2-Isopropyl-3-oxosuccinate (R01652). Non-enzymatic.

Isoleucine biosynthesis, pyruvate => 2-oxobutanoate (module M00535, partly present):
1) Pyruvate => (R)-2-Methylmalate. Reaction R07399. No gene is listed for this step.
2) (R)-2-Methylmalate => 2-Methylmaleate. (R)-2-Methylmalate <=> 2-Methylmaleate + H2O (R03896, EC 4.2.1.35). Catalysed by 3-isopropylmalate/(R)-2-methylmalate dehydratase large subunit: leuC; 3-isopropylmalate/(R)-2-methylmalate dehydratase small subunit: leuD.
3) 2-Methylmaleate => D-erythro-3-Methylmalate. 2-Methylmaleate + H2O <=> D-erythro-3-Methylmalate (R03898, EC 4.2.1.35). Catalysed by 3-isopropylmalate/(R)-2-methylmalate dehydratase large subunit: leuC; 3-isopropylmalate/(R)-2-methylmalate dehydratase small subunit: leuD.
4) D-erythro-3-Methylmalate => 2-Oxobutanoate. 2-Oxobutanoate + CO2 + NADH + H+ <=> D-erythro-3-Methylmalate + NAD+ (R00994, EC 1.1.1.85). Catalysed by 3-isopropylmalate dehydrogenase: leuB.

Further reactions:
- L-Threonine => 2-Oxobutanoate. L-Threonine <=> 2-Oxobutanoate + Ammonia (R00996, EC 4.3.1.19). Catalysed by threonine dehydratase: CMV30_10375, CMV30_11870.
- L-Leucine <=> 4-Methyl-2-oxopentanoate. L-Leucine + 2-Oxoglutarate <=> 4-Methyl-2-oxopentanoate + L-Glutamate (R01090, EC 2.6.1.42). Catalysed by branched-chain amino acid aminotransferase: ilvE.

Modules complete in this genome:
- Valine/isoleucine biosynthesis, pyruvate => valine / 2-oxobutanoate => isoleucine (M00019)
- Isoleucine biosynthesis, threonine => 2-oxobutanoate => isoleucine (M00570)
- Leucine biosynthesis, 2-oxoisovalerate => 2-oxoisocaproate (M00432)
